EMBL GEMs Cobetia crustatorum JO1: Folate biosynthesis
Organism: Cobetia crustatorum JO1
3 reactions and 1 gene.
The model file names no subsystems; reactions are grouped by the subsystem or pathway that their identifiers have in BiGG, VMH, KEGG or MetaCyc, so a group may be only a fragment of its pathway.

reaction | equation | compartment | EC | gene rule | PMID
Dihydroneopterin aldolase | Dihydroneopterin => Glycolaldehyde + 2 Amino 4 hydroxy 6 hydroxymethyl 7 8 dihydropteridine | cytosol | - | - | -
Dihydropteroate synthase | 4-Aminobenzoate + 2 Amino 4 hydroxy 6 hydroxymethyl 7 8 dihydropteridine => Dihydropteroate + H2O | cytosol | - | WP_024952147.1 | -
PABB | Chorismate + Ammonium => 4-amino-4-deoxychorismate + H2O | cytosol | 2.6.1.85 | - | -